# Starch and sucrose metabolism - Prevotella multiformis
KEGG pathway pmuf00500
Organism: Prevotella multiformis (Prokaryotes > Bacteria > Bacteroidota > Prevotella)
Genes are placed on KEGG's reference pathway by orthology. The organism may not use every step.
Only part of this genome's gene assignments is listed here.
Class: Metabolism > Carbohydrate metabolism

Glycogen degradation, glycogen => glucose-6P (module M00855, complete in this genome):
(1) Starch => D-Glucose 1-phosphate. Starch + Orthophosphate <=> Amylose + D-Glucose 1-phosphate (R02111, EC 2.4.1.1). Catalysed by glycogen phosphorylase: glgP (J4864_05720); 4-alpha-glucanotransferase: J4864_04550; pullulanase: pulA (J4864_04545).
(2) D-Glucose 1-phosphate <=> D-Glucose 6-phosphate (R08639, EC 5.4.2.2). Catalysed by phosphoglucomutase: J4864_06840.

Glycogen biosynthesis, glucose-1P => glycogen/starch (module M00854, partly present):
(1) D-Glucose 1-phosphate => UDP-glucose. Reaction R00289.
(2) UDP-glucose => Amylose. UDP-glucose + Amylose <=> UDP + Amylose (R00292, EC 2.4.1.11). Catalysed by glycogen synthase: J4864_02305.
(3) From the substrate of step 1: D-Glucose 1-phosphate => ADP-glucose. Reaction R00948.
(4) ADP-glucose => Amylose. ADP-glucose + Amylose <=> ADP + Amylose (R02421, EC 2.4.1.21). Catalysed by starch synthase: J4864_06855.
(5) Amylose <=> Starch (R02110, EC 2.4.1.18). Catalysed by 1,4-alpha-glucan branching enzyme: J4864_11115.

Further reactions:
  D-Glucose => D-Glucose 6-phosphate. ATP + D-Glucose <=> ADP + D-Glucose 6-phosphate (R00299, EC 2.7.1.2). Catalysed by glucokinase: J4864_01860.
  D-Glucose 6-phosphate <=> D-Fructose 6-phosphate (R00771, EC 5.3.1.9). Catalysed by glucose-6-phosphate isomerase: J4864_10205.
  Cellobiose => D-Glucose. Cellobiose + H2O <=> 2 D-Glucose (R00306, EC 3.2.1.21). Catalysed by beta-glucosidase: J4864_09115.
  Cellodextrin => Cellobiose + D-Glucose. Cellodextrin + (n-2) H2O <=> (n-2) D-Glucose + Cellobiose (R02887, EC 3.2.1.21). Catalysed by beta-glucosidase: J4864_09115.
  Starch => D-Glucose. Starch + H2O <=> D-Glucose + Starch (R01790, EC 3.2.1.3). Catalysed by glucan 1,4-alpha-glucosidase: J4864_04800.
  Starch <=> Dextrin + Maltose (R02112, EC 3.2.1.1). Catalysed by alpha-amylase: J4864_04505, J4864_04555; alpha-amylase: J4864_02300.
  Maltose => D-Glucose + Amylose. Amylose + n D-Glucose <=> n Maltose (R05196, EC 2.4.1.25). Catalysed by 4-alpha-glucanotransferase: J4864_04550.
  Dextrin => D-Glucose. Dextrin + H2O <=> D-Glucose + Dextrin (R01791, EC 3.2.1.3). Catalysed by glucan 1,4-alpha-glucosidase: J4864_04800.
  Maltodextrin => Maltose. Maltodextrin + H2O <=> Maltose (R11262, EC 3.2.1.1). Catalysed by alpha-amylase: J4864_04505, J4864_04555; alpha-amylase: J4864_02300.
  D-Fructose => D-Fructose 6-phosphate. ATP + D-Fructose <=> ADP + D-Fructose 6-phosphate (R00760, EC 2.7.1.4). Catalysed by fructokinase: J4864_04785, J4864_04830.
  beta-D-Glucoside => D-Glucose. beta-D-Glucoside + H2O <=> D-Glucose + ROH (R03527, EC 3.2.1.21). Catalysed by beta-glucosidase: J4864_09115.

Modules complete in this genome:
  Glycogen degradation, glycogen => glucose-6P (M00855)
